Organism: Probosciger aterrimus. Proteins placed by automatic annotation (unreviewed entries).

Member: thymidylate synthase (EC 2.1.1.45). Genes: Tyms (PROATE_R05021, A0A7K5F1R8)
  dUMP + (6R)-5,10-methylene-5,6,7,8-tetrahydrofolate = 7,8-dihydrofolate + dTMP [RHEA:12104]

Pathway: dTTP biosynthesis (pyrimidine metabolism) in Probosciger aterrimus.
